# Ubiquinone and other terpenoid-quinone biosynthesis - Mycetomoellerius zeteki
KEGG pathway mzt00130
Organism: Mycetomoellerius zeteki (Eukaryotes > Animals > Insects > Hymenoptera)
Derived from the reference map by orthology, which does not show that the pathway is active here.
Only part of this genome's gene assignments is listed here.
Class: Metabolism > Metabolism of cofactors and vitamins

Ubiquinone biosynthesis, eukaryotes, 4-hydroxybenzoate + polyprenyl-PP => ubiquinone (module M00128, partly present):
(1) 4-Hydroxybenzoate + all-trans-Polyprenyl diphosphate => 4-Hydroxy-3-polyprenylbenzoate. all-trans-Polyprenyl diphosphate + 4-Hydroxybenzoate <=> 4-Hydroxy-3-polyprenylbenzoate + Diphosphate (R05000, EC 2.5.1.39). Catalysed by 4-hydroxybenzoate polyprenyltransferase: Coq2 (108730221).
(2) 4-Hydroxy-3-polyprenylbenzoate => 3,4-Dihydroxy-5-polyprenylbenzoate. Reaction R08770.
(3) 3,4-Dihydroxy-5-polyprenylbenzoate => 3-Methoxy-4-hydroxy-5-polyprenylbenzoate. 3,4-Dihydroxy-5-polyprenylbenzoate + S-Adenosyl-L-methionine <=> 3-Methoxy-4-hydroxy-5-polyprenylbenzoate + S-Adenosyl-L-homocysteine (R08771, EC 2.1.1.114). Catalysed by polyprenyldihydroxybenzoate methyltransferase / 3-demethylubiquinol 3-O-methyltransferase: Coq3 (108720437), 108727952.
(4) 3-Methoxy-4-hydroxy-5-polyprenylbenzoate => 2-Polyprenyl-6-methoxyphenol. Reaction R08772.
(5) 2-Polyprenyl-6-methoxyphenol => 2-Methoxy-6-all-trans-polyprenyl-1,4-benzoquinol. Reaction R13426.
(6) 2-Methoxy-6-all-trans-polyprenyl-1,4-benzoquinol => 5-Methoxy-2-methyl-3-(all-trans-polyprenyl)benzene-1,4-diol. S-Adenosyl-L-methionine + 2-Methoxy-6-all-trans-polyprenyl-1,4-benzoquinol <=> S-Adenosyl-L-homocysteine + 5-Methoxy-2-methyl-3-(all-trans-polyprenyl)benzene-1,4-diol (R09737, EC 2.1.1.201). Catalysed by 2-methoxy-6-polyprenyl-1,4-benzoquinol methylase: Coq5 (108723800).
(7) 5-Methoxy-2-methyl-3-(all-trans-polyprenyl)benzene-1,4-diol <=> 2-Polyprenyl-3-methyl-6-methoxy-1,4-benzoquinone. Reaction R13456.
(8) 2-Polyprenyl-3-methyl-6-methoxy-1,4-benzoquinone => 2-Polyprenyl-3-methyl-5-hydroxy-6-methoxy-1,4-benzoquinone. 2-Polyprenyl-3-methyl-6-methoxy-1,4-benzoquinone + NADH + Oxygen <=> 2-Polyprenyl-3-methyl-5-hydroxy-6-methoxy-1,4-benzoquinone + NAD+ + H2O (R13408, EC 1.14.13.253). Catalysed by 3-demethoxyubiquinone 3-hydroxylase (NADH): Coq7 (108731129).
(9) 2-Polyprenyl-3-methyl-5-hydroxy-6-methoxy-1,4-benzoquinone <=> Ubiquinone. 2-Polyprenyl-3-methyl-5-hydroxy-6-methoxy-1,4-benzoquinone + S-Adenosyl-L-methionine <=> Ubiquinone + S-Adenosyl-L-homocysteine (R08781, EC 2.1.1.64). Catalysed by polyprenyldihydroxybenzoate methyltransferase / 3-demethylubiquinol 3-O-methyltransferase: Coq3, 108727952.

Further reactions:
- Phylloquinol => Vitamin K1 epoxide. Gla protein + Vitamin K1 epoxide + H2O <=> Gla protein precursor + Phylloquinol + CO2 + Oxygen (R05144, EC 4.1.1.90). Catalysed by vitamin K-dependent gamma-carboxylase: GC (108726254).
- Vitamin K1 epoxide => Phylloquinone. Phylloquinone + Oxidized dithiothreitol + H2O <=> Vitamin K1 epoxide + Dithiothreitol (R03511, EC 1.17.4.4). Catalysed by vitamin-K-epoxide reductase (warfarin-sensitive): Vkor (108723320).
- Menaquinol => 2,3-Epoxymenaquinone. 2,3-Epoxymenaquinone + Gla protein + H2O <=> Menaquinol + Gla protein precursor + CO2 + Oxygen (R09991, EC 4.1.1.90). Catalysed by vitamin K-dependent gamma-carboxylase: GC.
- 2,3-Epoxymenaquinone => Menaquinone. 2,3-Epoxymenaquinone + Dithiothreitol <=> Menaquinone + Oxidized dithiothreitol + H2O (R09992, EC 1.17.4.4). Catalysed by vitamin-K-epoxide reductase (warfarin-sensitive): Vkor.
- L-Tyrosine => 3-(4-Hydroxyphenyl)pyruvate. L-Tyrosine + 2-Oxoglutarate <=> 3-(4-Hydroxyphenyl)pyruvate + L-Glutamate (R00734, EC 2.6.1.5). Catalysed by tyrosine aminotransferase: Tat (108721483).
- 4-Coumarate => p-Coumaroyl-CoA. ATP + 4-Coumarate + CoA <=> AMP + Diphosphate + p-Coumaroyl-CoA (R01616, EC 6.2.1.12). Catalysed by 4-coumarate--CoA ligase: 108724821.
- 2-Hexaprenyl-3-methyl-5-hydroxy-6-methoxy-1,4-benzoquinone => Ubiquinone. 2-Hexaprenyl-3-methyl-5-hydroxy-6-methoxy-1,4-benzoquinone + S-Adenosyl-L-methionine <=> Ubiquinone-6 + S-Adenosyl-L-homocysteine (R02175, EC 2.1.1.64). Catalysed by polyprenyldihydroxybenzoate methyltransferase / 3-demethylubiquinol 3-O-methyltransferase: Coq3, 108727952.
- S-Adenosyl-L-methionine + 3-Demethylubiquinone-9 <=> S-Adenosyl-L-homocysteine + Ubiquinone-9 (R07235, EC 2.1.1.64). Catalysed by polyprenyldihydroxybenzoate methyltransferase / 3-demethylubiquinol 3-O-methyltransferase: Coq3, 108727952.
- 2-Polyprenyl-6-methoxy-1,4-benzoquinone + S-Adenosyl-L-methionine <=> 2-Polyprenyl-3-methyl-6-methoxy-1,4-benzoquinone + S-Adenosyl-L-homocysteine (R08774). Catalysed by 2-methoxy-6-polyprenyl-1,4-benzoquinol methylase: Coq5.
